# Folate biosynthesis - Aerococcus mictus
KEGG pathway amit00790
Organism: Aerococcus mictus (Prokaryotes > Bacteria > Bacilli > Aerococcus)
Derived from the reference map by orthology, which does not show that the pathway is active here.
Class: Metabolism > Metabolism of cofactors and vitamins

## Reactions
6-(Hydroxymethyl)-7,8-dihydropterin => 6-Hydroxymethyl-7,8-dihydropterin diphosphate. ATP + 6-(Hydroxymethyl)-7,8-dihydropterin <=> AMP + 6-Hydroxymethyl-7,8-dihydropterin diphosphate (R03503, EC 2.7.6.3). Catalysed by 2-amino-4-hydroxy-6-hydroxymethyldihydropteridine diphosphokinase: folK (DBT49_0005175).
6-(Hydroxymethyl)-7,8-dihydropterin => Dihydropteroate. 6-(Hydroxymethyl)-7,8-dihydropterin + 4-Aminobenzoate <=> Dihydropteroate + H2O (R03066, EC 2.5.1.15). Catalysed by dihydropteroate synthase: folP (DBT49_0005170).
6-Hydroxymethyl-7,8-dihydropterin diphosphate => Dihydropteroate. 6-Hydroxymethyl-7,8-dihydropterin diphosphate + 4-Aminobenzoate <=> Diphosphate + Dihydropteroate (R03067, EC 2.5.1.15). Catalysed by dihydropteroate synthase: folP.
Dihydropteroate => Dihydrofolate. ATP + Dihydropteroate + L-Glutamate <=> ADP + Orthophosphate + Dihydrofolate (R02237, EC 6.3.2.12, 6.3.2.17). Catalysed by dihydrofolate synthase / folylpolyglutamate synthase: DBT49_0007015.
Dihydrofolate <=> Tetrahydrofolate. Tetrahydrofolate + NAD+ <=> Dihydrofolate + NADH + H+ (R00936, EC 1.5.1.3). Catalysed by dihydrofolate reductase: DBT49_0005055.
Dihydrofolate <=> Tetrahydrofolate. Tetrahydrofolate + NADP+ <=> Dihydrofolate + NADPH + H+ (R00939, EC 1.5.1.3). Catalysed by dihydrofolate reductase: DBT49_0005055.
Dihydrofolate <=> Folate. Dihydrofolate + NAD+ <=> Folate + NADH + H+ (R02235, EC 1.5.1.3). Catalysed by dihydrofolate reductase: DBT49_0005055.
Folate => Tetrahydrofolate. Tetrahydrofolate + 2 NAD+ <=> Folate + 2 NADH + 2 H+ (R00937, EC 1.5.1.3). Catalysed by dihydrofolate reductase: DBT49_0005055.
Tetrahydrofolate <=> THF-L-glutamate. ATP + Tetrahydrofolate + L-Glutamate <=> ADP + Orthophosphate + THF-L-glutamate (R00942, EC 6.3.2.17). Catalysed by dihydrofolate synthase / folylpolyglutamate synthase: DBT49_0007015.
Folate => Tetrahydrofolate. Tetrahydrofolate + 2 NADP+ <=> Folate + 2 NADPH + 2 H+ (R00940, EC 1.5.1.3). Catalysed by dihydrofolate reductase: DBT49_0005055.
Dihydrofolate <=> Folate. Dihydrofolate + NADP+ <=> Folate + NADPH + H+ (R02236, EC 1.5.1.3). Catalysed by dihydrofolate reductase: DBT49_0005055.
7,8-Dihydrobiopterin => Tetrahydrobiopterin. Tetrahydrobiopterin + NADP+ <=> 7,8-Dihydrobiopterin + NADPH + H+ (R11765, EC 1.5.1.3). Catalysed by dihydrofolate reductase: DBT49_0005055.
THF-polyglutamate <=> THF-polyglutamate. ATP + THF-polyglutamate(n) + L-Glutamate <=> ADP + Orthophosphate + THF-polyglutamate(n+1) (R04241, EC 6.3.2.17). Catalysed by dihydrofolate synthase / folylpolyglutamate synthase: DBT49_0007015.

## Compounds on the reference map, across all species
GTP; Tetrahydrofolate; 5-Phospho-alpha-D-ribose 1-diphosphate; 4-Hydroxybenzoate; Chorismate; Glycolaldehyde; Dihydrobiopterin; Tetrahydrobiopterin; Dihydrofolate; Folate; 4-Aminobenzoate; Sepiapterin; Dihydropteroate; 5,6,7,8-Tetrahydromethanopterin; 6-(Hydroxymethyl)-7,8-dihydropterin; 2,5-Diamino-6-(5-phospho-D-ribosylamino)pyrimidin-4(3H)-one; Pyrimidodiazepine; 7,8-Dihydrobiopterin; THF-polyglutamate; 6-Pyruvoyltetrahydropterin; 6-Lactoyl-5,6,7,8-tetrahydropterin; 6-Hydroxymethyl-7,8-dihydropterin diphosphate; 7,8-Dihydroneopterin; 7,8-Dihydroneopterin 3'-triphosphate; Formamidopyrimidine nucleoside triphosphate; 2,5-Diaminopyrimidine nucleoside triphosphate; Molybdopterin; Dihydroneopterin phosphate; Neopterin; 7,8-Dihydromethanopterin; 2,5-Diamino-6-(5'-triphosphoryl-3',4'-trihydroxy-2'-oxopentyl)-amino-4-oxopyrimidine; Biopterin; THF-L-glutamate; 4-Amino-4-deoxychorismate; 4a-Hydroxytetrahydrobiopterin; 7-Cyano-7-carbaguanine; 7-Aminomethyl-7-carbaguanine; Molybdoenzyme molybdenum cofactor; Precursor Z; Tetrahydrosarcinapterin; Adenylated molybdopterin; Guanylyl molybdenum cofactor; 6-Carboxy-5,6,7,8-tetrahydropterin; 7-Carboxy-7-carbaguanine; L-threo-Tetrahydrobiopterin; 4-(beta-D-Ribofuranosyl)aniline 5'-phosphate; N-[(7,8-Dihydropterin-6-yl)methyl]-4-(beta-D-ribofuranosyl)aniline 5'-phosphate; 7,8-Dihydroneopterin 2'-phosphate; 7,8-Dihydroneopterin 2',3'-cyclic phosphate; 5,6,7,8-Tetrahydromonapterin; 7,8-Dihydromonapterin; 7,8-Dihydroxanthopterin; 7,8-Dihydromonapterin 3'-triphosphate; 4-(beta-D-Ribofuranosyl)phenol 5'-phosphate; (8S)-3',8-Cyclo-7,8-dihydroguanosine 5'-triphosphate; Cytidylyl molybdenum cofactor; Thio-molybdenum cofactor; 6-(1'-Hydroxy-2'-oxopropyl)-tetrahydropterin

## Related pathways
Purine metabolism; Benzoate degradation; Phenylalanine, tyrosine and tryptophan biosynthesis; One carbon pool by folate; Methane metabolism
